Sphingolipid metabolism in Gossypium aridum

Class: Lipid metabolism. Proteins placed by automatic annotation (unreviewed entries).

Member: serine C-palmitoyltransferase (EC 2.3.1.50). Genes: Goari_007159 (A0A7J8XRT4)
  L-serine + hexadecanoyl-CoA + H(+) = 3-oxosphinganine + CO2 + CoA [RHEA:14761]
Other members. Genes: Goari_008009 (A0A7J8XSL5), Goari_004181 (A0A7J8Y2M6)
